Organism: Phaeocystidibacter luteus. Proteins placed by automatic annotation (unreviewed entries).

Sub-pathway: AMP from IMP
Step 1 of 2: adenylosuccinate synthase (EC 6.3.4.4). Genes: purA (F8C67_01315, A0A6N6RLG6)
  IMP + L-aspartate + GTP = N(6)-(1,2-dicarboxyethyl)-AMP + GDP + phosphate + 2 H(+) [RHEA:15753]
Step 2 of 2: adenylosuccinate lyase (EC 4.3.2.2). Genes: purB (F8C67_12025, A0A6N6RDJ7)
  N(6)-(1,2-dicarboxyethyl)-AMP = fumarate + AMP [RHEA:16853]
  (2S)-2-[5-amino-1-(5-phospho-beta-D-ribosyl)imidazole-4-carboxamido]succinate = 5-amino-1-(5-phospho-beta-D-ribosyl)imidazole-4-carboxamide + fumarate [RHEA:23920]

Pathway: AMP biosynthesis via de novo pathway (purine metabolism) in Phaeocystidibacter luteus.
